Organism: Rhizobium terricola. Proteins placed by automatic annotation (unreviewed entries).

Sub-pathway: heme O from protoheme
Step 1 of 1: heme o synthase (EC 2.5.1.141). Genes: ctaB (HHL25_10305, A0A7Y0AW05)
  heme b + (2E,6E)-farnesyl diphosphate + H2O = Fe(II)-heme o + diphosphate [RHEA:28070]

Pathway: heme O biosynthesis (porphyrin-containing compound metabolism) in Rhizobium terricola.
